One subsystem of Path2Models BMID000000141431, a genome-scale metabolic model of Selaginella moellendorffii: 3 reactions and 4 genes.
The model assigns no subsystems; reactions are grouped by the KEGG pathway of their KEGG reaction, so a group may be only a fragment of its pathway. Arrows are two-way because the pipeline did not curate directions.

1. Acetyl-CoA:acetyl-CoA C-acetyltransferase, EC 2.3.1.16, 2.3.1.9
   CoA + acetoacetyl-CoA(4-) <-> 2 acetyl-CoA(4-)  (intracellular)
   Genes: LOC9651237 [SELMODRAFT_146037]

2. acetyl-CoA:acetoacetyl-CoA C-acetyltransferase (thioester-hydrolysing, carboxymethyl-forming), EC 2.3.3.10, 4.1.3.5
   H(+) + CoA + (3S)-3-hydroxy-3-methylglutaryl-CoA(5-) <-> acetoacetyl-CoA(4-) + H2O + acetyl-CoA(4-)  (intracellular)
   Genes: LOC9633945 [SELMODRAFT_179152] or LOC9661962 [SELMODRAFT_228892]

3. (S)-3-hydroxy-3-methylglutaryl-CoA acetoacetate-lyase (acetyl-CoA-forming), EC 4.1.3.4
   acetoacetate + acetyl-CoA(4-) <-> (3S)-3-hydroxy-3-methylglutaryl-CoA(5-)  (intracellular)
   Genes: LOC9662443 [SELMODRAFT_131779]

Subsystem: Synthesis and degradation of ketone bodies